Organism: Glaciihabitans INWT7, genome GCF_014217685.1 (Actinomycetota); 6 of 7 orthologous groups of one pathway present.

- SsuD, Pyrimidine monooxygenase RutA (COG2141; EC 1.14.99.46): F1C58_RS01595 (WP_185202299.1, 439 aa), F1C58_RS01605 (WP_185202300.1, 343 aa), F1C58_RS04740 (WP_185203021.1, 468 aa), F1C58_RS06560 (WP_185203600.1, 344 aa), F1C58_RS06920 (WP_185203685.1, 289 aa), F1C58_RS07475 (WP_185203777.1, 333 aa), F1C58_RS10305 (WP_185201027.1, 349 aa), F1C58_RS10575 (WP_185201074.1, 320 aa), F1C58_RS11120 (WP_185201173.1, 267 aa), F1C58_RS11135 (WP_185201176.1, 293 aa), F1C58_RS11280 (WP_185201203.1, 338 aa), F1C58_RS11345 (WP_185201214.1, 333 aa)
- PncA, Ureidoacrylate amidohydrolase (COG1335; EC 3.5.1.110): F1C58_RS02635 (WP_185202478.1, 200 aa), F1C58_RS06960 (WP_185203691.1, 184 aa), F1C58_RS13795 (WP_185201636.1, 179 aa)
- RidA, Enamine deaminase RidA (COG0251; EC 3.5.99.10): F1C58_RS02255 (WP_185202410.1, 153 aa), F1C58_RS14630 (WP_255461139.1, 120 aa)
- NfnB, Malonic semialdehyde reductase (COG0778; EC 1.1.1.298): F1C58_RS05015 (WP_185203103.1, 204 aa), F1C58_RS13445 (WP_185201575.1, 181 aa)
- YdfG, 3-hydroxy acid dehydrogenase (COG4221; 1.1.1.298;EC 1.1.1.381): F1C58_RS05155 (WP_255461277.1, 263 aa)
- RutF, NADH-flavin reductase (COG1853; EC 1.5.1.42): F1C58_RS06780 (WP_185203662.1, 172 aa)
Not found in this genome: UraA (COG2233)

Pathway or system: Pyrimidine degradation.
